Pyridoxal phosphate biosynthesis in Pseudorhodobacter turbinis S12M18

Genome GCF_005234135.1 (Alphaproteobacteria); 5 of 8 orthologous groups present.

- PdxB, 4-phosphoerythronate dehydrogenase (COG1052; EC 1.1.1.290): EOK75_RS04815 (WP_137192846.1, 328 aa), EOK75_RS15520 (WP_137195819.1, 307 aa)
- dxs, Deoxyxylulose-5-phosphate synthase (COG1154; EC 2.2.1.7): EOK75_RS07645 (WP_137193339.1, 641 aa)
- pdxA, 4-hydroxy-L-threonine phosphate dehydrogenase PdxA (COG1995; EC 1.1.1.262): EOK75_RS12885 (WP_137194491.1, 328 aa)
- pdxJ, Pyridoxine 5'-phosphate synthase PdxJ (COG0854; EC 2.6.99.2): EOK75_RS15245 (WP_137194933.1, 256 aa)
- pdxH, Pyridoxine/pyridoxamine 5'-phosphate oxidase (COG0259; EC 1.4.3.5): EOK75_RS03720 (WP_137192640.1, 200 aa)
Not found in this genome: pdxK (COG2240), SNZ1 (COG0214), SNZ2 (COG0311)
